A KEGG organism pathway
Organism: Blautia luti (Prokaryotes > Bacteria > Clostridia > Blautia)
The steps and any description are KEGG's general ones. This genome's genes are matched to them by orthology.
Only part of this genome's gene assignments is listed here.

## Reaction sequence 1 (genes listed for only part of it)
(1) 5-Phospho-alpha-D-ribose 1-diphosphate <=> 1-(5-Phospho-D-ribosyl)-ATP. 1-(5-Phospho-D-ribosyl)-ATP + Diphosphate <=> ATP + 5-Phospho-alpha-D-ribose 1-diphosphate (R01071, EC 2.4.2.17). Catalysed by ATP phosphoribosyltransferase: hisG (Blut17040_13590).
(2) 1-(5-Phospho-D-ribosyl)-ATP => Phosphoribosyl-AMP. Reaction R04035.
(3) Phosphoribosyl-AMP => 5-(5-Phospho-D-ribosylaminoformimino)-1-(5-phosphoribosyl)-imidazole-4-carboxamide. Reaction R04037.
(4) 5-(5-Phospho-D-ribosylaminoformimino)-1-(5-phosphoribosyl)-imidazole-4-carboxamide <=> N-(5'-Phospho-D-1'-ribulosylformimino)-5-amino-1-(5''-phospho-D-ribosyl)-4-imidazolecarboxamide (R04640, EC 5.3.1.16). Catalysed by phosphoribosylformimino-5-aminoimidazole carboxamide ribotide isomerase: hisA (Blut17040_28870).
(5) N-(5'-Phospho-D-1'-ribulosylformimino)-5-amino-1-(5''-phospho-D-ribosyl)-4-imidazolecarboxamide => D-erythro-1-(Imidazol-4-yl)glycerol 3-phosphate. N-(5'-Phospho-D-1'-ribulosylformimino)-5-amino-1-(5''-phospho-D-ribosyl)-4-imidazolecarboxamide + L-Glutamine <=> D-erythro-1-(Imidazol-4-yl)glycerol 3-phosphate + 1-(5'-Phosphoribosyl)-5-amino-4-imidazolecarboxamide + L-Glutamate (R04558, EC 4.3.2.10). Catalysed by imidazole glycerol-phosphate synthase subunit HisF: Blut17040_13620, hisF (Blut17040_20600); imidazole glycerol-phosphate synthase subunit HisH: hisH (Blut17040_20610).
(6) D-erythro-1-(Imidazol-4-yl)glycerol 3-phosphate => 3-(Imidazol-4-yl)-2-oxopropyl phosphate. D-erythro-1-(Imidazol-4-yl)glycerol 3-phosphate <=> 3-(Imidazol-4-yl)-2-oxopropyl phosphate + H2O (R03457, EC 4.2.1.19). Catalysed by imidazoleglycerol-phosphate dehydratase: hisB (Blut17040_13610).
(7) 3-(Imidazol-4-yl)-2-oxopropyl phosphate <=> L-Histidinol phosphate. L-Histidinol phosphate + 2-Oxoglutarate <=> 3-(Imidazol-4-yl)-2-oxopropyl phosphate + L-Glutamate (R03243, EC 2.6.1.9). Catalysed by histidinol-phosphate aminotransferase: hisC (Blut17040_28260).
(8) L-Histidinol phosphate => L-Histidinol. L-Histidinol phosphate + H2O <=> L-Histidinol + Orthophosphate (R03013, EC 3.1.3.15). Catalysed by histidinol-phosphatase (PHP family): Blut17040_23440.
(9) L-Histidinol => L-Histidinal. L-Histidinol + NAD+ <=> L-Histidinal + NADH + H+ (R03012, EC 1.1.1.23). Catalysed by histidinol dehydrogenase: hisD (Blut17040_13600).
(10) L-Histidinal => L-Histidine. L-Histidinal + H2O + NAD+ <=> L-Histidine + NADH + H+ (R01163, EC 1.1.1.23). Catalysed by histidinol dehydrogenase: hisD.

## Further reactions
  Imidazole-4-acetaldehyde => Imidazole-4-acetate. Imidazole-4-acetaldehyde + NAD+ + H2O <=> Imidazole-4-acetate + NADH + H+ (R04065, EC 1.2.1.3). Catalysed by aldehyde dehydrogenase (NAD+): Blut17040_20270.

Name of this pathway: Histidine metabolism - Blautia luti
KEGG pathway blui00340
Class: Metabolism > Amino acid metabolism
